UMP biosynthesis via de novo pathway in Mixta gaviniae

Class: Pyrimidine metabolism. Proteins placed by automatic annotation (unreviewed entries).

Sub-pathway: (S)-dihydroorotate from bicarbonate
Step 1 of 3: carbamoyl-phosphate synthase (glutamine-hydrolyzing) (EC 6.3.5.5); glutaminase (EC 3.5.1.2). Genes: carA (C2E15_04115, A0A2L0ICS4)
  hydrogencarbonate + L-glutamine + 2 ATP + H2O = carbamoyl phosphate + L-glutamate + 2 ADP + phosphate + 2 H(+) [RHEA:18633]
  L-glutamine + H2O = L-glutamate + NH4(+) [RHEA:15889]
Step 1 of 3: carbamoyl-phosphate synthase (glutamine-hydrolyzing) (EC 6.3.5.5); carbamoyl-phosphate synthase (ammonia) (EC 6.3.4.16). Genes: carB (C2E15_04120, A0A2L0ICM1)
  hydrogencarbonate + L-glutamine + 2 ATP + H2O = carbamoyl phosphate + L-glutamate + 2 ADP + phosphate + 2 H(+) [RHEA:18633]
  hydrogencarbonate + NH4(+) + 2 ATP = carbamoyl phosphate + 2 ADP + phosphate + 2 H(+) [RHEA:18029]
Step 2 of 3: aspartate carbamoyltransferase (EC 2.1.3.2). Genes: pyrB (C2E15_02875, A0A1X1EAA7)
  carbamoyl phosphate + L-aspartate = N-carbamoyl-L-aspartate + phosphate + H(+) [RHEA:20013]
Step 3 of 3: dihydroorotase (EC 3.5.2.3). Genes: pyrC (C2E15_08170, A0A1X1DZ26)
  (S)-dihydroorotate + H2O = N-carbamoyl-L-aspartate + H(+) [RHEA:24296]

Sub-pathway: orotate from (S)-dihydroorotate (quinone route)
Step 1 of 1: dihydroorotate dehydrogenase (quinone) (EC 1.3.5.2). Genes: pyrD (C2E15_07770, A0A2L0IEE8)
  (S)-dihydroorotate + a quinone = orotate + a quinol [RHEA:30187]

Sub-pathway: UMP from orotate
Step 1 of 2: orotate phosphoribosyltransferase (EC 2.4.2.10). Genes: pyrE (C2E15_20885, A0A2L0IL28)
  orotidine 5'-phosphate + diphosphate = orotate + 5-phospho-alpha-D-ribose 1-diphosphate [RHEA:10380]
Step 2 of 2: orotidine-5'-phosphate decarboxylase (EC 4.1.1.23). Genes: pyrF (C2E15_11240, A0A1X1E329)
  orotidine 5'-phosphate + H(+) = UMP + CO2 [RHEA:11596]
